Protein lipoylation via exogenous pathway in Winmispira thermophila DSM 6578

Class: Protein modification. Proteins placed by automatic annotation (unreviewed entries).

Other members. Genes: Spith_2269 (G0GG48)
